Pathway: Valine, leucine and isoleucine degradation - Acinetobacter lanii
KEGG pathway alj00280
Organism: Acinetobacter lanii (Prokaryotes > Bacteria > other Gammaproteobacteria > Acinetobacter)
Projected from a reference pathway through KEGG orthologs, so not all of it need apply to this organism.
Class: Metabolism > Amino acid metabolism

Leucine degradation, leucine => acetoacetate + acetyl-CoA (module M00036, partly present):
(1) L-Leucine <=> 4-Methyl-2-oxopentanoate. L-Leucine + 2-Oxoglutarate <=> 4-Methyl-2-oxopentanoate + L-Glutamate (R01090, EC 2.6.1.42). Catalysed by branched-chain amino acid aminotransferase: G8D99_02595.
(2) 4-Methyl-2-oxopentanoate + Enzyme N6-(lipoyl)lysine => [Dihydrolipoyllysine-residue (2-methylpropanoyl)transferase] S-(3-methylbutanoyl)dihydrolipoyllysine. Reaction R07601 then R07602. No gene is listed for this step.
(3) [Dihydrolipoyllysine-residue (2-methylpropanoyl)transferase] S-(3-methylbutanoyl)dihydrolipoyllysine => 3-Methylbutanoyl-CoA + Enzyme N6-(dihydrolipoyl)lysine. Reaction R04097. No gene is listed for this step.
(4) Enzyme N6-(dihydrolipoyl)lysine => Enzyme N6-(lipoyl)lysine. Enzyme N6-(dihydrolipoyl)lysine + NAD+ <=> Enzyme N6-(lipoyl)lysine + NADH + H+ (R07618, EC 1.8.1.4). Catalysed by dihydrolipoyl dehydrogenase: G8D99_02230, lpdA (G8D99_11025).
(5) From the product of step 3: 3-Methylbutanoyl-CoA => 3-Methylcrotonyl-CoA. 3-Methylbutanoyl-CoA + FAD <=> 3-Methylcrotonyl-CoA + FADH2 (R04095, EC 1.3.8.4, 1.3.8.7). Catalysed by acyl-CoA dehydrogenase: G8D99_07270, G8D99_07640, G8D99_12490; isovaleryl-CoA dehydrogenase: G8D99_08700.
(6) 3-Methylcrotonyl-CoA => 3-Methylglutaconyl-CoA. ATP + 3-Methylcrotonyl-CoA + HCO3- <=> ADP + Orthophosphate + 3-Methylglutaconyl-CoA (R04138, EC 6.4.1.4). Catalysed by 3-methylcrotonyl-CoA carboxylase alpha subunit: G8D99_08715; 3-methylcrotonyl-CoA carboxylase beta subunit: G8D99_08705.
(7) 3-Methylglutaconyl-CoA <=> (S)-3-Hydroxy-3-methylglutaryl-CoA. (S)-3-Hydroxy-3-methylglutaryl-CoA <=> 3-Methylglutaconyl-CoA + H2O (R02085, EC 4.2.1.18). Catalysed by methylglutaconyl-CoA hydratase: G8D99_08710.
(8) (S)-3-Hydroxy-3-methylglutaryl-CoA => Acetoacetate. (S)-3-Hydroxy-3-methylglutaryl-CoA <=> Acetyl-CoA + Acetoacetate (R01360, EC 4.1.3.4). Catalysed by hydroxymethylglutaryl-CoA lyase: G8D99_08720.

Further reactions:
  (S)-2-Methylbutanoyl-CoA => 2-Methylbut-2-enoyl-CoA. (S)-2-Methylbutanoyl-CoA + Acceptor <=> 2-Methylbut-2-enoyl-CoA + Reduced acceptor (R03172, EC 1.3.8.1, 1.3.8.7). Catalysed by butyryl-CoA dehydrogenase: G8D99_06560; acyl-CoA dehydrogenase: G8D99_07270, G8D99_07640, G8D99_12490.
  2-Methylbut-2-enoyl-CoA => (2S,3S)-3-Hydroxy-2-methylbutanoyl-CoA. (2S,3S)-3-Hydroxy-2-methylbutanoyl-CoA <=> 2-Methylbut-2-enoyl-CoA + H2O (R04204, EC 4.2.1.17). Catalysed by enoyl-CoA hydratase: G8D99_06565, G8D99_08195, G8D99_08520; 3-hydroxyacyl-CoA dehydrogenase / enoyl-CoA hydratase / 3-hydroxybutyryl-CoA epimerase: G8D99_12335; 3-hydroxyacyl-CoA dehydrogenase / enoyl-CoA hydratase / 3-hydroxybutyryl-CoA epimerase / enoyl-CoA isomerase: fadB (G8D99_14055).
  (2S,3S)-3-Hydroxy-2-methylbutanoyl-CoA <=> 2-Methylacetoacetyl-CoA. (2S,3S)-3-Hydroxy-2-methylbutanoyl-CoA + NAD+ <=> 2-Methylacetoacetyl-CoA + NADH + H+ (R04203, EC 1.1.1.35). Catalysed by 3-hydroxyacyl-CoA dehydrogenase / enoyl-CoA hydratase / 3-hydroxybutyryl-CoA epimerase: G8D99_12335; 3-hydroxyacyl-CoA dehydrogenase / enoyl-CoA hydratase / 3-hydroxybutyryl-CoA epimerase / enoyl-CoA isomerase: fadB.
  2-Methylacetoacetyl-CoA => Propanoyl-CoA + Acetyl-CoA. Propanoyl-CoA + Acetyl-CoA <=> CoA + 2-Methylacetoacetyl-CoA (R00927, EC 2.3.1.16). Catalysed by acetyl-CoA acyltransferase: fadA (G8D99_14060).
  Acetyl-CoA <=> Acetoacetyl-CoA. 2 Acetyl-CoA <=> CoA + Acetoacetyl-CoA (R00238, EC 2.3.1.16, 2.3.1.9). Catalysed by acetyl-CoA C-acetyltransferase: G8D99_02790, G8D99_08660, G8D99_09295, G8D99_12330; acetyl-CoA acyltransferase: fadA.
  2-Methylpropanoyl-CoA => 2-Methylprop-2-enoyl-CoA. 2-Methylpropanoyl-CoA + Acceptor <=> 2-Methylprop-2-enoyl-CoA + Reduced acceptor (R02661, EC 1.3.8.1, 1.3.8.7). Catalysed by butyryl-CoA dehydrogenase: G8D99_06560; acyl-CoA dehydrogenase: G8D99_07270, G8D99_07640, G8D99_12490.
  2-Methylprop-2-enoyl-CoA => (S)-3-Hydroxyisobutyryl-CoA. 2-Methylprop-2-enoyl-CoA + H2O <=> (S)-3-Hydroxyisobutyryl-CoA (R04224, EC 4.2.1.17). Catalysed by enoyl-CoA hydratase: G8D99_06565, G8D99_08195, G8D99_08520; 3-hydroxyacyl-CoA dehydrogenase / enoyl-CoA hydratase / 3-hydroxybutyryl-CoA epimerase: G8D99_12335; 3-hydroxyacyl-CoA dehydrogenase / enoyl-CoA hydratase / 3-hydroxybutyryl-CoA epimerase / enoyl-CoA isomerase: fadB.
  (S)-3-Hydroxyisobutyrate <=> (S)-Methylmalonate semialdehyde. (S)-3-Hydroxyisobutyrate + NAD+ <=> (S)-Methylmalonate semialdehyde + NADH + H+ (R05066, EC 1.1.1.31). Catalysed by 3-hydroxyisobutyrate dehydrogenase: mmsB (G8D99_06550), G8D99_08930.
  (S)-Methylmalonate semialdehyde => Methylmalonate. (S)-Methylmalonate semialdehyde + NAD+ + H2O <=> Methylmalonate + NADH + H+ (R03869, EC 1.2.1.3). Catalysed by aldehyde dehydrogenase (NAD+): G8D99_09370.
  3-Methylcrotonyl-CoA <=> 3-Hydroxyisovaleryl-CoA. 3-Hydroxyisovaleryl-CoA <=> 3-Methylcrotonyl-CoA + H2O (R04137, EC 4.2.1.17). Catalysed by enoyl-CoA hydratase: G8D99_06565, G8D99_08195, G8D99_08520; 3-hydroxyacyl-CoA dehydrogenase / enoyl-CoA hydratase / 3-hydroxybutyryl-CoA epimerase: G8D99_12335; 3-hydroxyacyl-CoA dehydrogenase / enoyl-CoA hydratase / 3-hydroxybutyryl-CoA epimerase / enoyl-CoA isomerase: fadB.
  Acetoacetate <=> Acetoacetyl-CoA. Succinyl-CoA + Acetoacetate <=> Succinate + Acetoacetyl-CoA (R00410, EC 2.8.3.5). Catalysed by 3-oxoacid CoA-transferase subunit A: G8D99_08725; 3-oxoacid CoA-transferase subunit B: G8D99_08730.
  L-Valine <=> 3-Methyl-2-oxobutanoic acid. L-Valine + 2-Oxoglutarate <=> 3-Methyl-2-oxobutanoic acid + L-Glutamate (R01214, EC 2.6.1.42). Catalysed by branched-chain amino acid aminotransferase: G8D99_02595.
  2-Methyl-3-oxopropanoate => Propanoyl-CoA. 2-Methyl-3-oxopropanoate + CoA + NAD+ <=> Propanoyl-CoA + CO2 + NADH + H+ (R00922, EC 1.2.1.27). Catalysed by malonate-semialdehyde dehydrogenase (acetylating) / methylmalonate-semialdehyde dehydrogenase: G8D99_06545.
  L-Isoleucine <=> (S)-3-Methyl-2-oxopentanoic acid. L-Isoleucine + 2-Oxoglutarate <=> (S)-3-Methyl-2-oxopentanoic acid + L-Glutamate (R02199, EC 2.6.1.42). Catalysed by branched-chain amino acid aminotransferase: G8D99_02595.

Compounds on the reference map, across all species:
Acetyl-CoA; Thiamin diphosphate; Succinyl-CoA; Propanoyl-CoA; L-Leucine; 3-Methyl-2-oxobutanoic acid; Acetoacetate; L-Valine; 4-Methyl-2-oxopentanoate; Acetoacetyl-CoA; 2-Methyl-3-oxopropanoate; (S)-3-Hydroxy-3-methylglutaryl-CoA; L-Isoleucine; 2-Methylpropanoyl-CoA; (S)-3-Methyl-2-oxopentanoic acid; (S)-Methylmalonyl-CoA; (R)-3-Amino-2-methylpropanoate; (R)-Methylmalonyl-CoA; Methylmalonate; 3-Methylbutanoyl-CoA; 3-Methylcrotonyl-CoA; 3-Methylglutaconyl-CoA; L-3-Aminoisobutanoate; 2-Methylacetoacetyl-CoA; 2-Methylbut-2-enoyl-CoA; 2-Methylprop-2-enoyl-CoA; (2S,3S)-3-Hydroxy-2-methylbutanoyl-CoA; Branched chain fatty acid; 3-Hydroxyisovaleryl-CoA; (S)-3-Hydroxyisobutyryl-CoA; (S)-3-Hydroxyisobutyrate; (S)-Methylmalonate semialdehyde; Enzyme N6-(lipoyl)lysine; Enzyme N6-(dihydrolipoyl)lysine; 3-Methyl-1-hydroxybutyl-ThPP; [Dihydrolipoyllysine-residue (2-methylpropanoyl)transferase] S-(3-methylbutanoyl)dihydrolipoyllysine; 2-Methyl-1-hydroxypropyl-ThPP; [Dihydrolipoyllysine-residue (2-methylpropanoyl)transferase] S-(2-methylpropanoyl)dihydrolipoyllysine; 2-Methyl-1-hydroxybutyl-ThPP; [Dihydrolipoyllysine-residue (2-methylpropanoyl)transferase] S-(2-methylbutanoyl)dihydrolipoyllysine; (S)-2-Methylbutanoyl-CoA; 3-Hydroxyisovalerate

Related pathways:
  Citrate cycle (TCA cycle); Pyrimidine metabolism; Valine, leucine and isoleucine biosynthesis; Propanoate metabolism; Terpenoid backbone biosynthesis
